# Arginine and proline metabolism - Macaca mulatta (rhesus monkey)
KEGG pathway mcc00330
Organism: Macaca mulatta (rhesus monkey) (Eukaryotes > Animals > Mammals > Primates)
Derived from the reference map by orthology, which does not show that the pathway is active here.
Class: Metabolism > Amino acid metabolism

[Proline metabolism (module M00972, complete in this genome)]
(1) L-Ornithine <=> L-Glutamate 5-semialdehyde. L-Ornithine + 2-Oxoglutarate <=> L-Glutamate 5-semialdehyde + L-Glutamate (R00667, EC 2.6.1.13). Catalysed by ornithine--oxo-acid transaminase: OAT (693970).
(2) L-Glutamate 5-semialdehyde <=> (S)-1-Pyrroline-5-carboxylate. L-Glutamate 5-semialdehyde <=> (S)-1-Pyrroline-5-carboxylate + H2O (R03314). Non-enzymatic.
(3) (S)-1-Pyrroline-5-carboxylate <=> L-Proline. L-Proline + NAD+ <=> (S)-1-Pyrroline-5-carboxylate + NADH + H+ (R01248, EC 1.5.1.2). Catalysed by pyrroline-5-carboxylate reductase: 697008, PYCR2 (699808), PYCR3 (709285), PYCR1 (715182). Alternatively: L-Proline + NADP+ <=> (S)-1-Pyrroline-5-carboxylate + NADPH + H+ (R01251, EC 1.5.1.2). Catalysed by pyrroline-5-carboxylate reductase: 697008, PYCR2, PYCR3, PYCR1.
(4) L-Proline => (S)-1-Pyrroline-5-carboxylate. L-Proline + Quinone <=> (S)-1-Pyrroline-5-carboxylate + Hydroquinone (R01253, EC 1.5.5.2). Catalysed by proline dehydrogenase: 114670386, PRODH (695506).

[Creatine pathway (module M00047, complete in this genome)]
(1) L-Arginine <=> Guanidinoacetate. L-Arginine + Glycine <=> L-Ornithine + Guanidinoacetate (R00565, EC 2.1.4.1). Catalysed by glycine amidinotransferase: GATM (713306).
(2) Guanidinoacetate => Creatine. S-Adenosyl-L-methionine + Guanidinoacetate <=> S-Adenosyl-L-homocysteine + Creatine (R01883, EC 2.1.1.2). Catalysed by guanidinoacetate N-methyltransferase: GAMT (721263).
(3) Creatine => Phosphocreatine. ATP + Creatine <=> ADP + Phosphocreatine (R01881, EC 2.7.3.2). Catalysed by creatine kinase: 114669858, CKB (711167), CKMT2 (711434), 712886; creatine kinase M-type: CKM (714168).
(4) Phosphocreatine => Creatinine. Phosphocreatine <=> Creatinine + Orthophosphate (R07420). Non-enzymatic.

[Proline biosynthesis, glutamate => proline (module M00015, complete in this genome)]
(1) L-Glutamate => L-Glutamyl 5-phosphate. ATP + L-Glutamate <=> ADP + L-Glutamyl 5-phosphate (R00239, EC 2.7.2.11). Catalysed by delta-1-pyrroline-5-carboxylate synthetase: ALDH18A1 (703357).
(2) L-Glutamyl 5-phosphate => L-Glutamate 5-semialdehyde. L-Glutamate 5-semialdehyde + Orthophosphate + NADP+ <=> L-Glutamyl 5-phosphate + NADPH + H+ (R03313, EC 1.2.1.41). Catalysed by delta-1-pyrroline-5-carboxylate synthetase: ALDH18A1.
(3) L-Glutamate 5-semialdehyde <=> (S)-1-Pyrroline-5-carboxylate. L-Glutamate 5-semialdehyde <=> (S)-1-Pyrroline-5-carboxylate + H2O (R03314). Non-enzymatic.
(4) (S)-1-Pyrroline-5-carboxylate <=> L-Proline. Reaction R01251 (697008, PYCR2, PYCR3, PYCR1), as in step 3 of module M00972.

[Polyamine biosynthesis, arginine => ornithine => putrescine (module M00134, complete in this genome)]
(1) L-Arginine => L-Ornithine. L-Arginine + H2O <=> L-Ornithine + Urea (R00551, EC 3.5.3.1). Catalysed by arginase: ARG1 (710410), ARG2 (711033).
(2) L-Ornithine => Putrescine. L-Ornithine <=> Putrescine + CO2 (R00670, EC 4.1.1.17). Catalysed by ornithine decarboxylase: ODC1 (695625), 705256.

[GABA biosynthesis, eukaryotes, putrescine => GABA (module M00135, complete in this genome)]
(1) Putrescine => N-Acetylputrescine. Reaction R01156. No gene is listed for this step.
(2) N-Acetylputrescine => N4-Acetylaminobutanal. N-Acetylputrescine + H2O + Oxygen <=> N4-Acetylaminobutanal + Ammonia + Hydrogen peroxide (R04025, EC 1.4.3.4). Catalysed by monoamine oxidase: MAOA (708371), MAOB (708468).
(3) N4-Acetylaminobutanal => 4-Acetamidobutanoate. N4-Acetylaminobutanal + NAD+ + H2O <=> 4-Acetamidobutanoate + NADH + H+ (R05050, EC 1.2.1.3). Catalysed by aldehyde dehydrogenase (NAD+): ALDH3A2 (703661), ALDH2 (713451), ALDH1B1 (716092); aldehyde dehydrogenase family 9 member A1: ALDH9A1 (695383); aldehyde dehydrogenase family 7 member A1: ALDH7A1 (702749).
(4) 4-Acetamidobutanoate => 4-Aminobutanoate. Reaction R01987. No gene is listed for this step.

[Polyamine biosynthesis, arginine => agmatine => putrescine => spermidine (module M00133, partly present)]
(1) L-Arginine => Agmatine. L-Arginine <=> Agmatine + CO2 (R00566, EC 4.1.1.19). Catalysed by arginine decarboxylase: AZIN2 (709823).
(2) Agmatine => Putrescine. Reaction R01157. No gene is listed for this step.
(3) New starting compound: S-Adenosyl-L-methionine => S-Adenosylmethioninamine. S-Adenosyl-L-methionine + H+ <=> S-Adenosylmethioninamine + CO2 (R00178, EC 4.1.1.50). Catalysed by S-adenosylmethionine decarboxylase: AMD1 (698042).
(4) S-Adenosylmethioninamine + Putrescine => Spermidine. S-Adenosylmethioninamine + Putrescine <=> 5'-Methylthioadenosine + Spermidine (R01920, EC 2.5.1.16). Catalysed by spermidine synthase: SRM (714028).

[Further reactions]
- L-Glutamate 5-semialdehyde => L-Glutamate. L-Glutamate 5-semialdehyde + NADP+ + H2O <=> L-Glutamate + NADPH + H+ (R13148, EC 1.2.1.88). Catalysed by 1-pyrroline-5-carboxylate dehydrogenase: ALDH4A1 (714870).
- L-Arginine => N(omega)-Hydroxyarginine. L-Arginine + Oxygen + NADPH + H+ <=> N(omega)-Hydroxyarginine + NADP+ + H2O (R00558, EC 1.14.13.39). Catalysed by nitric-oxide synthase, brain: NOS1 (693781); nitric-oxide synthase, inducible: 114673005, NOS2 (706921); nitric-oxide synthase, endothelial: NOS3 (714231).
- N(omega)-Hydroxyarginine => Nitric oxide. NADPH + 2 N(omega)-Hydroxyarginine + 2 Oxygen + H+ <=> NADP+ + 2 Nitric oxide + 2 L-Citrulline + 2 H2O (R00111, EC 1.14.13.39). Catalysed by nitric-oxide synthase, brain: NOS1; nitric-oxide synthase, inducible: 114673005, NOS2; nitric-oxide synthase, endothelial: NOS3.
- 4-Guanidinobutanoate <=> 4-Aminobutanoate. 4-Guanidinobutanoate + H2O <=> 4-Aminobutanoate + Urea (R01990, EC 3.5.3.7). Catalysed by taurocyamine/4-guanidinobutanoate/3-guanidinopropanoate hydrolase: AGMAT (713190).
- 4-Aminobutanoate => 4-Guanidinobutanoate. L-Arginine + 4-Aminobutanoate <=> L-Ornithine + 4-Guanidinobutanoate (R01989, EC 2.1.4.1). Catalysed by glycine amidinotransferase: GATM.
- 4-Aminobutanoate <=> Homocarnosine. ATP + L-Histidine + 4-Aminobutanoate <=> ADP + Orthophosphate + Homocarnosine (R01991, EC 6.3.2.11). Catalysed by carnosine synthase: CARNS1 (712485).
- 4-Aminobutanoate => Homocarnosine. Homocarnosine + H2O <=> 4-Aminobutanoate + L-Histidine (R01992, EC 3.4.13.18, 3.4.13.20). Catalysed by beta-Ala-His dipeptidase: 114675569, CNDP1 (695195); cytosolic nonspecific dipeptidase: 114675568, CNDP2 (695080).
- Putrescine => 4-Aminobutyraldehyde. Putrescine + Oxygen + H2O <=> 4-Aminobutyraldehyde + Ammonia + Hydrogen peroxide (R01151, EC 1.4.3.22). Catalysed by diamine oxidase: AOC1 (714112).
- 4-Aminobutyraldehyde => 4-Aminobutanoate. 4-Aminobutyraldehyde + NADP+ + H2O <=> 4-Aminobutanoate + NADPH + H+ (R01986, EC 1.2.1.3). Catalysed by aldehyde dehydrogenase (NAD+): ALDH3A2, ALDH2, ALDH1B1; aldehyde dehydrogenase family 9 member A1: ALDH9A1; aldehyde dehydrogenase family 7 member A1: ALDH7A1.
- 4-Aminobutyraldehyde => 4-Aminobutanoate. 4-Aminobutyraldehyde + NAD+ + H2O <=> 4-Aminobutanoate + NADH + H+ (R02549, EC 1.2.1.3). Catalysed by aldehyde dehydrogenase (NAD+): ALDH3A2, ALDH2, ALDH1B1; aldehyde dehydrogenase family 9 member A1: ALDH9A1; aldehyde dehydrogenase family 7 member A1: ALDH7A1.
- Putrescine => N-Acetylputrescine. Acetyl-CoA + Putrescine <=> CoA + N-Acetylputrescine (R01154, EC 2.3.1.57). Catalysed by diamine N-acetyltransferase: SAT1 (697884), SAT2 (716044).
- S-Adenosylmethioninamine + Spermidine => Spermine. S-Adenosylmethioninamine + Spermidine <=> 5'-Methylthioadenosine + Spermine (R02869, EC 2.5.1.22). Catalysed by spermine synthase: SMS (698179).
- Spermine => Spermidine. Spermine + Oxygen + H2O <=> Spermidine + 3-Aminopropanal + Hydrogen peroxide (R09076, EC 1.5.3.16). Catalysed by spermine oxidase: SMOX (718761).
- L-Glutamate 5-semialdehyde => L-Glutamate. L-Glutamate 5-semialdehyde + NAD+ + H2O <=> L-Glutamate + NADH + H+ (R00245, EC 1.2.1.88). Catalysed by 1-pyrroline-5-carboxylate dehydrogenase: ALDH4A1.
- (S)-1-Pyrroline-5-carboxylate => L-Glutamate. (S)-1-Pyrroline-5-carboxylate + NAD+ + 2 H2O <=> L-Glutamate + NADH + H+ (R00707, EC 1.2.1.88). Catalysed by 1-pyrroline-5-carboxylate dehydrogenase: ALDH4A1.
- L-Proline => Hydroxyproline. L-Proline + 2-Oxoglutarate + Oxygen <=> Hydroxyproline + Succinate + CO2 (R01252, EC 1.14.11.2). Catalysed by prolyl 4-hydroxylase: P4HA2 (707157), P4HA1 (707927), P4HA3 (718872).
- Hydroxyproline => L-1-Pyrroline-3-hydroxy-5-carboxylate. Hydroxyproline + Quinone <=> L-1-Pyrroline-3-hydroxy-5-carboxylate + Hydroquinone (R03295, EC 1.5.5.3). Catalysed by hydroxyproline dehydrogenase: PRODH2 (718914).
- L-1-Pyrroline-3-hydroxy-5-carboxylate => Hydroxyproline. Hydroxyproline + NAD+ <=> L-1-Pyrroline-3-hydroxy-5-carboxylate + NADH + H+ (R03291, EC 1.5.1.2). Catalysed by pyrroline-5-carboxylate reductase: 697008, PYCR2, PYCR3, PYCR1.
- L-1-Pyrroline-3-hydroxy-5-carboxylate => Hydroxyproline. Hydroxyproline + NADP+ <=> L-1-Pyrroline-3-hydroxy-5-carboxylate + NADPH + H+ (R03293, EC 1.5.1.2). Catalysed by pyrroline-5-carboxylate reductase: 697008, PYCR2, PYCR3, PYCR1.
- L-4-Hydroxyglutamate semialdehyde => L-erythro-4-Hydroxyglutamate. L-erythro-4-Hydroxyglutamate + NADH + H+ <=> L-4-Hydroxyglutamate semialdehyde + NAD+ + H2O (R05051, EC 1.2.1.88). Catalysed by 1-pyrroline-5-carboxylate dehydrogenase: ALDH4A1.
- L-erythro-4-Hydroxyglutamate => (4R)-4-Hydroxy-2-oxoglutarate. L-erythro-4-Hydroxyglutamate + 2-Oxoglutarate <=> (4R)-4-Hydroxy-2-oxoglutarate + L-Glutamate (R05052, EC 2.6.1.1). Catalysed by aspartate aminotransferase, cytoplasmic: GOT1L1 (703277), GOT1 (708434); aspartate aminotransferase, mitochondrial: GOT2 (707896).
- (4R)-4-Hydroxy-2-oxoglutarate => Glyoxylate + Pyruvate. (4R)-4-Hydroxy-2-oxoglutarate <=> Pyruvate + Glyoxylate (R00471, EC 4.1.3.16). Catalysed by 4-hydroxy-2-oxoglutarate aldolase: HOGA1 (706661).
- L-1-Pyrroline-3-hydroxy-5-carboxylate => L-erythro-4-Hydroxyglutamate. L-1-Pyrroline-3-hydroxy-5-carboxylate + NAD+ + 2 H2O <=> L-erythro-4-Hydroxyglutamate + NADH + H+ (R04444, EC 1.2.1.88). Catalysed by 1-pyrroline-5-carboxylate dehydrogenase: ALDH4A1.
- L-1-Pyrroline-3-hydroxy-5-carboxylate => L-erythro-4-Hydroxyglutamate. L-1-Pyrroline-3-hydroxy-5-carboxylate + NADP+ + 2 H2O <=> L-erythro-4-Hydroxyglutamate + NADPH + H+ (R04445, EC 1.2.1.88). Catalysed by 1-pyrroline-5-carboxylate dehydrogenase: ALDH4A1.
- D-Proline => 1-Pyrroline-2-carboxylate. D-Proline + Oxygen <=> 1-Pyrroline-2-carboxylate + Hydrogen peroxide (R02894, EC 1.4.3.3). Catalysed by D-amino-acid oxidase: DAO (706373).
- Peptide => L-Proline. Peptide + H2O <=> L-Proline + Peptide (R00135, EC 3.4.11.5). Catalysed by cytosol aminopeptidase: LAP3 (715081).
- trans-3-Hydroxy-L-proline => 1-Pyrroline-2-carboxylate. trans-3-Hydroxy-L-proline <=> 1-Pyrroline-2-carboxylate + H2O (R04374, EC 4.2.1.77). Catalysed by trans-L-3-hydroxyproline dehydratase: L3HYPDH (702076).

[Modules complete in this genome]
- Polyamine biosynthesis, arginine => ornithine => putrescine (M00134)
- GABA biosynthesis, eukaryotes, putrescine => GABA (M00135)
- Creatine pathway (M00047)
- Proline biosynthesis, glutamate => proline (M00015)
- Proline degradation, proline => glutamate (M00970)
- Proline metabolism (M00972)
